Organism: Emergomyces pasteurianus Ep9510. Proteins placed by automatic annotation (unreviewed entries).

Member: diacylglycerol O-acyltransferase (EC 2.3.1.20). Genes: AJ78_01430 (A0A1J9QTI4)
  an acyl-CoA + a 1,2-diacyl-sn-glycerol = a triacyl-sn-glycerol + CoA [RHEA:10868]

Pathway: triacylglycerol biosynthesis (glycerolipid metabolism) in Emergomyces pasteurianus Ep9510.
